Siroheme biosynthesis in Vibrio mytili

Class: Porphyrin-containing compound metabolism. Proteins placed by automatic annotation (unreviewed entries).

Sub-pathway: sirohydrochlorin from precorrin-2
Step 1 of 1: precorrin-2 dehydrogenase (EC 1.3.1.76). Genes: SU60_03410 (A0A0C3ICW5)
  precorrin-2 + NAD(+) = sirohydrochlorin + NADH + 2 H(+) [RHEA:15613]

Not placed at a step:
Other members. Genes: SU60_04145 (A0A0C3DKH9), SU60_01180 (A0A0C3DM46), SU60_18240 (A0A0C3I5N9)
